Membrane bioenergetics in Streptomyces lydicus 103
Subsystem of EMBL GEMs Streptomyces lydicus 103, a genome-scale metabolic model of Streptomyces lydicus 103. It holds 3 reactions and 3 genes.
The model file names no subsystems; reactions are grouped by the subsystem or pathway that their identifiers have in BiGG, VMH, KEGG or MetaCyc, so a group may be only a fragment of its pathway.

reaction | equation | compartment | EC | gene rule | PMID
FMNRy: FMN reductase  NADPH dependent | FMN + H+ + NADPH → NADP+ + Flavin mononucleotide reduced | cytosol | - | - | -
CYTB_B2: Menaquinol oxidase  71 protons | 2 H+ [cytosol] + 0.5 O2 [cytosol] + Menaquinol 7 [cytosol] → H2O [cytosol] + 2 H+ [extracellular space] + Menaquinone 7 [cytosol] | several | - | WP_069573140.1 and WP_069573141.1 | -
NADH4: NADH dehydrogenase  Menaquinone 7  no proton | H+ + NADH + Menaquinone 7 → NAD+ + Menaquinol 7 | cytosol | - | WP_069567360.1 | -